One subsystem of 1944635.3 (emmamglass/ProbioticsAndWomensHealth), a genome-scale metabolic model of Sutterella seckii: 8 reactions and 11 genes.
The model file names no subsystems; reactions are grouped by the subsystem or pathway that their identifiers have in BiGG, VMH, KEGG or MetaCyc, so a group may be only a fragment of its pathway.
Gene identifiers with a prefix, such as sutk:FG381_09510, appear to be sequence matches in KEGG and can belong to other species.

- 4-Methyl-5--2-hydroxyethyl-thiazole + ATP ⇌ 4-Methyl-5--2-phosphoethyl-thiazole + ADP + H+ in the cytosol. Hydroxyethylthiazole Kinase (EC 2.7.1.50), encoded by sutk:FG381_09510.
- 4-Amino-2-methyl-5-diphosphomethylpyrimidine + H+ + 4-Methyl-5--2-phosphoethyl-thiazole ⇌ PPi + Thiamine phosphate in the cytosol. Tmp-Ppase (EC 2.5.1.3), encoded by sutk:FG381_09505.
- Thiamine phosphate + ATP → TPP + ADP in the cytosol. ATP:thiamin-phosphate phosphotransferase (EC 2.7.4.16), encoded by gem:GM21_0619 or sutk:FG381_08940 or dvn:HQ394_00345.
- H2O + TPP ⇌ Phosphate + H+ + Thiamine phosphate in the cytosol. Thiamin Diphosphate Phosphohydrolase (EC 3.6.1.15), encoded by psuu:Psuf_007680 or sutk:FG381_05465.
- H2O + Thiamine phosphate → Thiamin + Phosphate + H+ in the cytosol. Rxnqt-4191.D (EC 3.1.3.-, 3.1.3.100, 3.1.3.2), encoded by psuu:Psuf_007680 or llm:llmg_1854 or sutk:FG381_05465 or sutk:FG381_12495.
- Pyruvate + H+ + Glyceraldehyde3-phosphate → CO2 + 1-deoxy-D-xylulose5-phosphate in the cytosol. 1-Deoxy-D-Xylulose-5-Phosphate Synthase (EC 2.2.1.7), encoded by sutk:FG381_04200.
- Toxopyrimidine + ATP ⇌ ADP + H+ + 4-Amino-5-phosphomethyl-2-methylpyrimidine in the cytosol. Hydroxymethylpyrimidine Kinase (Phosphorylating) (EC 2.7.1.49), encoded by sutk:FG381_07125.
- 4-Amino-5-phosphomethyl-2-methylpyrimidine + ATP ⇌ ADP + 4-Amino-2-methyl-5-diphosphomethylpyrimidine in the cytosol. Hydroxymethylpyrimidine Phosphokinase (EC 2.7.4.7), encoded by sutk:FG381_07125.

Genes: gem:GM21_0619, sutk:FG381_08940, dvn:HQ394_00345, sutk:FG381_09510, sutk:FG381_04200, psuu:Psuf_007680, llm:llmg_1854, sutk:FG381_05465, sutk:FG381_12495, sutk:FG381_09505, sutk:FG381_07125

Subsystem: Thiamine metabolism